One subsystem of EMBL GEMs Fibrobacter succinogenes subsp succinogenes S85, a genome-scale metabolic model of Fibrobacter succinogenes subsp succinogenes S85: 19 reactions and 18 genes.
The model file names no subsystems; reactions are grouped by the subsystem or pathway that their identifiers have in BiGG, VMH, KEGG or MetaCyc, so a group may be only a fragment of its pathway.

reaction | equation | compartment | EC | gene rule | PMID
Enolase | D-Glycerate 2-phosphate <-> H2O + Phosphoenolpyruvate | cytosol | 4.2.1.11 | WP_014545978.1 | -
Pyruvate kinase | ADP + H+ + Phosphoenolpyruvate -> ATP + Pyruvate | cytosol | 2.7.1.40 | WP_014545168.1 | -
Pyruvate-ferredoxin oxidoreductase | CoA + Pyruvate + 2 Oxidized ferredoxin -> Acetyl-CoA + CO2 + H+ + 2 Reduced ferredoxin | cytosol | 1.2.7.1, 1.2.7.11 | WP_014544989.1 | -
PEPCK re | GTP + Oxaloacetate -> CO2 + GDP + Phosphoenolpyruvate | cytosol | 4.1.1.32 | WP_014545054.1 | -
Phosphoglycerate mutase | D-Glycerate 2-phosphate <-> 3-Phospho-D-glycerate | cytosol | 5.4.2.12 | WP_014546393.1 | -
Phosphoglycerate kinase | 3-Phospho-D-glycerate + ATP <-> 3-Phospho-D-glyceroyl phosphate + ADP | cytosol | 2.7.2.3 | WP_012820223.1 or WP_014546996.1 | -
Glyceraldehyde-3-phosphate dehydrogenase | Glyceraldehyde 3-phosphate + NAD+ + Phosphate <-> 3-Phospho-D-glyceroyl phosphate + H+ + NADH | cytosol | 1.2.1.59 | WP_012819946.1 | -
Fructose-bisphosphate aldolase | D-Fructose 1,6-bisphosphate <-> Dihydroxyacetone phosphate + Glyceraldehyde 3-phosphate | cytosol | 4.1.2.13 | WP_014544999.1 | -
Triose-phosphate isomerase | Dihydroxyacetone phosphate <-> Glyceraldehyde 3-phosphate | cytosol | 5.3.1.1 | WP_014546996.1 | -
Fructose-bisphosphatase | D-Fructose 1,6-bisphosphate + H2O -> D-Fructose 6-phosphate + Phosphate | cytosol | 3.1.3.11 | WP_014544918.1 | -
Phosphofructokinase (ppi-dependent | D-Fructose 6-phosphate + Diphosphate -> D-Fructose 1,6-bisphosphate + H+ + Phosphate | cytosol | 2.7.1.90 | WP_014545075.1 | -
Glucose-6-phosphate isomerase | D-Glucose 6-phosphate <-> D-Fructose 6-phosphate | cytosol | 5.3.1.9 | WP_014545926.1 | -
Glucose-6-phosphate phosphatase | D-Glucose 6-phosphate + H2O -> D-Glucose + Phosphate | cytosol | 3.1.3.9 | WP_012820072.1 | -
Hexokinase (D-glucose:ATP) | ATP + D-Glucose -> ADP + D-Glucose 6-phosphate + H+ | cytosol | 2.7.1.2 | WP_015731915.1 | -
1,4-alpha-glucan branching enzyme (glycogen -> bglycogen) | Glycogen -> Branching glycogen | cytosol | 2.4.1.18 | WP_015732506.1 | -
Glycogen phosphorylase | Branching glycogen + Phosphate -> D-Glucose 1-phosphate | cytosol | 2.4.1.1 | WP_014546747.1 | -
Glucose-1-phosphate adenylyltransferase | ATP + D-Glucose 1-phosphate + H+ -> ADPglucose + Diphosphate | cytosol | 2.7.7.27 | WP_014544985.1 | -
Glycogen synthase (ADPGlc) | ADPglucose -> ADP + Glycogen + H+ | cytosol | 2.4.1.21 | WP_014546719.1 | -
Glycogen phosphorylase | Glycogen + Phosphate -> D-Glucose 1-phosphate | cytosol | - | WP_014546747.1 or WP_015732506.1 | -

Subsystem: Glycolysis / Gluconeogenesis